Cell Envelope Biosynthesis in Tatumella citrea DSM 13699
Subsystem of EMBL GEMs Tatumella citrea DSM 13699, a genome-scale metabolic model of Tatumella citrea DSM 13699. It holds 133 reactions and 58 genes.
The model file names no subsystems; reactions are grouped by the subsystem or pathway that their identifiers have in BiGG, VMH, KEGG or MetaCyc, so a group may be only a fragment of its pathway.

reaction | equation | compartment | EC | gene rule | PMID
3OAR40: 3-oxoacyl-[acyl-carrier-protein] reductase (n-C4:0) | Acetoacetyl-ACP + H+ + NADPH <-> (3R)-3-Hydroxyacyl-[acyl-carrier protein] + NADP+ | cytosol | 1.1.1.100 | WP_087487098.1 or WP_087488006.1 or WP_087490196.1 or WP_087490444.1 | -
3HAD40: 3-hydroxyacyl-[acyl-carrier-protein] dehydratase (n-C4:0) | (3R)-3-Hydroxyacyl-[acyl-carrier protein] -> But-2-enoyl-[acyl-carrier protein] + H2O | cytosol | 4.2.1.58 | WP_038022936.1 or WP_087487909.1 | -
EAR40x: Enoyl-[acyl-carrier-protein] reductase (NADH) (n-C4:0) | But-2-enoyl-[acyl-carrier protein] + H+ + NADH -> Butyryl-ACP (n-C4:0ACP) + NAD+ | cytosol | 2.3.1.- | WP_087488465.1 | -
3OAS60: 3-oxoacyl-[acyl-carrier-protein] synthase (n-C6:0) | Butyryl-ACP (n-C4:0ACP) + H+ + Malonyl-[acyl-carrier protein] -> 3-Oxohexanoyl-[acyl-carrier protein] + Acyl carrier protein + CO2 | cytosol | 2.3.1.86 | WP_087489111.1 or WP_087493478.1 | -
3OAR60: 3-oxoacyl-[acyl-carrier-protein] reductase (n-C6:0) | 3-Oxohexanoyl-[acyl-carrier protein] + H+ + NADPH <-> (R)-3-Hydroxyhexanoyl-[acyl-carrier protein] + NADP+ | cytosol | 2.3.1.86 | WP_087487098.1 or WP_087488006.1 or WP_087490196.1 or WP_087490444.1 | -
3HAD60: 3-hydroxyacyl-[acyl-carrier-protein] dehydratase (n-C6:0) | (R)-3-Hydroxyhexanoyl-[acyl-carrier protein] -> H2O + Trans-Hex-2-enoyl-[acyl-carrier protein] | cytosol | 4.2.1.59 | WP_038022936.1 or WP_087487909.1 | -
EAR60x: Enoyl-[acyl-carrier-protein] reductase (NADH) (n-C6:0) | H+ + NADH + Trans-Hex-2-enoyl-[acyl-carrier protein] -> Hexanoyl-ACP (n-C6:0ACP) + NAD+ | cytosol | 2.3.1.- | WP_087488465.1 | -
3OAS80: 3-oxoacyl-[acyl-carrier-protein] synthase (n-C8:0) | H+ + Hexanoyl-ACP (n-C6:0ACP) + Malonyl-[acyl-carrier protein] -> 3-Oxooctanoyl-[acyl-carrier protein] + Acyl carrier protein + CO2 | cytosol | 2.3.1.86 | WP_087489111.1 or WP_087493478.1 | -
3OAR80: 3-oxoacyl-[acyl-carrier-protein] reductase (n-C8:0) | 3-Oxooctanoyl-[acyl-carrier protein] + H+ + NADPH <-> (R)-3-Hydroxyoctanoyl-[acyl-carrier protein] + NADP+ | cytosol | 2.3.1.86 | WP_087487098.1 or WP_087488006.1 or WP_087490196.1 or WP_087490444.1 | -
3HAD80: 3-hydroxyacyl-[acyl-carrier-protein] dehydratase (n-C8:0) | (R)-3-Hydroxyoctanoyl-[acyl-carrier protein] -> H2O + Trans-Oct-2-enoyl-[acyl-carrier protein] | cytosol | 4.2.1.59 | WP_038022936.1 or WP_087487909.1 | -
EAR80x: Enoyl-[acyl-carrier-protein] reductase (NADH) (n-C8:0) | H+ + NADH + Trans-Oct-2-enoyl-[acyl-carrier protein] -> NAD+ + Octanoyl-ACP (n-C8:0ACP) | cytosol | 2.3.1.- | WP_087488465.1 | -
3OAS100: 3-oxoacyl-[acyl-carrier-protein] synthase (n-C10:0) | H+ + Malonyl-[acyl-carrier protein] + Octanoyl-ACP (n-C8:0ACP) -> 3-Oxodecanoyl-[acyl-carrier protein] + Acyl carrier protein + CO2 | cytosol | 2.3.1.86 | WP_087489111.1 or WP_087493478.1 | -
3OAR100: 3-oxoacyl-[acyl-carrier-protein] reductase (n-C10:0) | 3-Oxodecanoyl-[acyl-carrier protein] + H+ + NADPH <-> (R)-3-Hydroxydecanoyl-[acyl-carrier protein] + NADP+ | cytosol | 2.3.1.86 | WP_087487098.1 or WP_087488006.1 or WP_087490196.1 or WP_087490444.1 | -
3HAD100: 3-hydroxyacyl-[acyl-carrier-protein] dehydratase (n-C10:0) | (R)-3-Hydroxydecanoyl-[acyl-carrier protein] -> H2O + Trans-Dec-2-enoyl-[acyl-carrier protein] | cytosol | 4.2.1.59 | WP_038022936.1 or WP_087487909.1 | -
EAR100x: Enoyl-[acyl-carrier-protein] reductase (NADH) (n-C10:0) | H+ + NADH + Trans-Dec-2-enoyl-[acyl-carrier protein] -> Decanoyl-ACP (n-C10:0ACP) + NAD+ | cytosol | 2.3.1.- | WP_087488465.1 | -
3OAS120: 3-oxoacyl-[acyl-carrier-protein] synthase (n-C12:0) | Decanoyl-ACP (n-C10:0ACP) + H+ + Malonyl-[acyl-carrier protein] -> 3-Oxododecanoyl-[acyl-carrier protein] + Acyl carrier protein + CO2 | cytosol | 2.3.1.86 | WP_087489111.1 or WP_087493478.1 | -
3OAR120: 3-oxoacyl-[acyl-carrier-protein] reductase (n-C12:0) | 3-Oxododecanoyl-[acyl-carrier protein] + H+ + NADPH <-> (R)-3-Hydroxydodecanoyl-[acyl-carrier protein] + NADP+ | cytosol | 2.3.1.86 | WP_087487098.1 or WP_087488006.1 or WP_087490196.1 or WP_087490444.1 | -
3HAD120: 3-hydroxyacyl-[acyl-carrier-protein] dehydratase (n-C12:0) | (R)-3-Hydroxydodecanoyl-[acyl-carrier protein] -> H2O + Trans-Dodec-2-enoyl-[acyl-carrier protein] | cytosol | 4.2.1.59 | WP_038022936.1 or WP_087487909.1 | -
EAR120x: Enoyl-[acyl-carrier-protein] reductase (NADH) (n-C12:0) | H+ + NADH + Trans-Dodec-2-enoyl-[acyl-carrier protein] -> Dodecanoyl-ACP (n-C12:0ACP) + NAD+ | cytosol | 2.3.1.- | WP_087488465.1 | -
3OAS140: 3-oxoacyl-[acyl-carrier-protein] synthase (n-C14:0) | Dodecanoyl-ACP (n-C12:0ACP) + H+ + Malonyl-[acyl-carrier protein] -> 3-Oxotetradecanoyl-[acyl-carrier protein] + Acyl carrier protein + CO2 | cytosol | 2.3.1.86 | WP_087489111.1 or WP_087493478.1 | -
3OAR140: 3-oxoacyl-[acyl-carrier-protein] reductase (n-C14:0) | 3-Oxotetradecanoyl-[acyl-carrier protein] + H+ + NADPH <-> (R)-3-Hydroxytetradecanoyl-[acyl-carrier protein] + NADP+ | cytosol | 2.3.1.86 | WP_087487098.1 or WP_087488006.1 or WP_087490196.1 or WP_087490444.1 | -
3HAD140: 3-hydroxyacyl-[acyl-carrier-protein] dehydratase (n-C14:0) | (R)-3-Hydroxytetradecanoyl-[acyl-carrier protein] -> H2O + Trans-Tetradec-2-enoyl-[acyl-carrier protein] | cytosol | 4.2.1.59 | WP_038022936.1 or WP_087487909.1 | -
EAR140x: Enoyl-[acyl-carrier-protein] reductase (NADH) (n-C14:0) | H+ + NADH + Trans-Tetradec-2-enoyl-[acyl-carrier protein] -> Myristoyl-ACP (n-C14:0ACP) + NAD+ | cytosol | 2.3.1.- | WP_087488465.1 | -
3OAS160: 3-oxoacyl-[acyl-carrier-protein] synthase (n-C16:0) | H+ + Malonyl-[acyl-carrier protein] + Myristoyl-ACP (n-C14:0ACP) -> 3-Oxohexadecanoyl-[acyl-carrier protein] + Acyl carrier protein + CO2 | cytosol | 2.3.1.86 | WP_087489111.1 or WP_087493478.1 | -
3OAR160: 3-oxoacyl-[acyl-carrier-protein] reductase (n-C16:0) | 3-Oxohexadecanoyl-[acyl-carrier protein] + H+ + NADPH <-> R-3-hydroxypalmitoyl-[acyl-carrier protein] + NADP+ | cytosol | 2.3.1.86 | WP_087487098.1 or WP_087488006.1 or WP_087490196.1 or WP_087490444.1 | -
3HAD160: 3-hydroxyacyl-[acyl-carrier-protein] dehydratase (n-C16:0) | R-3-hydroxypalmitoyl-[acyl-carrier protein] -> H2O + Trans-Hexadec-2-enoyl-[acyl-carrier protein] | cytosol | 4.2.1.59 | WP_038022936.1 or WP_087487909.1 | -
EAR160x: Enoyl-[acyl-carrier-protein] reductase (NADH) (n-C16:0) | H+ + NADH + Trans-Hexadec-2-enoyl-[acyl-carrier protein] -> NAD+ + Palmitoyl-ACP (n-C16:0ACP) | cytosol | 1.3.1.9 | WP_087488465.1 | -
3OAS180: 3-oxoacyl-[acyl-carrier-protein] synthase (n-C18:0) | H+ + Malonyl-[acyl-carrier protein] + Palmitoyl-ACP (n-C16:0ACP) -> 3-Oxooctadecanoyl-[acyl-carrier protein] + Acyl carrier protein + CO2 | cytosol | 2.3.1.41 | WP_087489111.1 or WP_087493478.1 | -
3OAR180: 3-oxoacyl-[acyl-carrier-protein] reductase (n-C18:0) | 3-Oxooctadecanoyl-[acyl-carrier protein] + H+ + NADPH <-> (R)-3-Hydroxyoctadecanoyl-[acyl-carrier protein] + NADP+ | cytosol | 1.1.1.100 | WP_087487098.1 or WP_087488006.1 or WP_087490196.1 or WP_087490444.1 | -
3HAD180: 3-hydroxyacyl-[acyl-carrier-protein] dehydratase (n-C18:0) | (R)-3-Hydroxyoctadecanoyl-[acyl-carrier protein] -> H2O + Trans-octadec-2-enoyl-[acyl-carrier protein] | cytosol | 4.2.1.61 | WP_038022936.1 or WP_087487909.1 | -
EAR180x: Enoyl-[acyl-carrier-protein] reductase (NADH) (n-C18:0) | H+ + NADH + Trans-octadec-2-enoyl-[acyl-carrier protein] -> NAD+ + Octadecanoyl-ACP (n-C18:0ACP) | cytosol | 1.3.1.9 | WP_087488465.1 | -
EAR180y: Enoyl-[acyl-carrier-protein] reductase (NADPH) (n-C18:0) | H+ + NADPH + Trans-octadec-2-enoyl-[acyl-carrier protein] -> NADP+ + Octadecanoyl-ACP (n-C18:0ACP) | cytosol | 1.3.1.10 | WP_087488465.1 | -
AACPS1: Acyl-[acyl-carrier-protein] synthetase (n-C14:0) | Acyl carrier protein + ATP + Tetradecanoate (n-C14:0) -> AMP + Myristoyl-ACP (n-C14:0ACP) + Diphosphate | cytosol | 6.2.1.20 | WP_087487319.1 or WP_087487498.1 or (WP_025901771.1 and WP_087487498.1) | -
FA140ACPHi: Fatty-acyl-ACP hydrolase | H2O + Myristoyl-ACP (n-C14:0ACP) -> Acyl carrier protein + H+ + Tetradecanoate (n-C14:0) | cytosol | 3.1.2.14 | WP_087487614.1 | -
AACPS2: Acyl-[acyl-carrier-protein] synthetase  (n-C14:1) | Acyl carrier protein + ATP + Tetradecenoate (n-C14:1) -> AMP + Diphosphate + Cis-tetradec-7-enoyl-[acyl-carrier protein] (n-C14:1) | cytosol | 6.2.1.20 | WP_087487319.1 or WP_087487498.1 or (WP_025901771.1 and WP_087487498.1) | -
3OAS161: 3-oxoacyl-[acyl-carrier-protein] synthase (n-C16:1) | H+ + Malonyl-[acyl-carrier protein] + Cis-tetradec-7-enoyl-[acyl-carrier protein] (n-C14:1) -> 3-oxo-cis-palm-9-eoyl-[acyl-carrier protein] + Acyl carrier protein + CO2 | cytosol | 2.3.1.41 | WP_087489111.1 | -
3OAR161: 3-oxoacyl-[acyl-carrier-protein] reductase (n-C16:1) | 3-oxo-cis-palm-9-eoyl-[acyl-carrier protein] + H+ + NADPH -> (R)-3-hydroxy-cis-palm-9-eoyl-[acyl-carrier protein] + NADP+ | cytosol | 1.1.1.100 | WP_087487098.1 or WP_087488006.1 or WP_087490196.1 or WP_087490444.1 | -
3HAD161: 3-hydroxyacyl-[acyl-carrier-protein] dehydratase (n-C16:1) | (R)-3-hydroxy-cis-palm-9-eoyl-[acyl-carrier protein] -> H2O + Trans-3-cis-9-palmitoleoyl-[acyl-carrier protein] | cytosol | 4.2.1.61 | WP_038022936.1 or WP_087487909.1 | -
EAR161x: Enoyl-[acyl-carrier-protein] reductase (NADH) (n-C16:1) | H+ + NADH + Trans-3-cis-9-palmitoleoyl-[acyl-carrier protein] -> Cis-hexadec-9-enoyl-[acyl-carrier protein] (n-C16:1) + NAD+ | cytosol | 1.3.1.9 | WP_087488465.1 | -
3OAS181: 3-oxoacyl-[acyl-carrier-protein] synthase (n-C18:1) | H+ + Cis-hexadec-9-enoyl-[acyl-carrier protein] (n-C16:1) + Malonyl-[acyl-carrier protein] -> 3-oxo-cis-vacc-11-enoyl-[acyl-carrier protein] + Acyl carrier protein + CO2 | cytosol | 2.3.1.179 | WP_087493478.1 | -
3OAR181: 3-oxoacyl-[acyl-carrier-protein] reductase (n-C18:1) | 3-oxo-cis-vacc-11-enoyl-[acyl-carrier protein] + H+ + NADPH -> (R)-3-hydroxy-cis-vacc-11-enoyl-[acyl-carrier protein] + NADP+ | cytosol | 1.1.1.100 | WP_087487098.1 or WP_087488006.1 or WP_087490196.1 or WP_087490444.1 | -
3HAD181: 3-hydroxyacyl-[acyl-carrier-protein] dehydratase (n-C18:1) | (R)-3-hydroxy-cis-vacc-11-enoyl-[acyl-carrier protein] -> H2O + Trans-3-cis-11-vacceoyl-[acyl-carrier protein] | cytosol | 4.2.1.61 | WP_038022936.1 or WP_087487909.1 | -
EAR181x: Enoyl-[acyl-carrier-protein] reductase (NADH) (n-C18:1) | H+ + NADH + Trans-3-cis-11-vacceoyl-[acyl-carrier protein] -> NAD+ + Cis-octadec-11-enoyl-[acyl-carrier protein] (n-C18:1) | cytosol | 1.3.1.9 | WP_087488465.1 | -
EAR181y: Enoyl-[acyl-carrier-protein] reductase (NADPH) (n-C18:1) | H+ + NADPH + Trans-3-cis-11-vacceoyl-[acyl-carrier protein] -> NADP+ + Cis-octadec-11-enoyl-[acyl-carrier protein] (n-C18:1) | cytosol | 1.3.1.10 | WP_087488465.1 | -
AACPS3: Acyl-[acyl-carrier-protein] synthetase  (n-C16:0) | Acyl carrier protein + ATP + Hexadecanoate (n-C16:0) -> AMP + Palmitoyl-ACP (n-C16:0ACP) + Diphosphate | cytosol | 6.2.1.20 | WP_087487319.1 or WP_087487498.1 or (WP_025901771.1 and WP_087487498.1) | -
FA160ACPHi: Fatty-acyl-ACP hydrolase | H2O + Palmitoyl-ACP (n-C16:0ACP) -> Acyl carrier protein + H+ + Hexadecanoate (n-C16:0) | cytosol | 3.1.2.14 | WP_087487614.1 | -
AACPS4: Acyl-[acyl-carrier-protein] synthetase  (n-C16:1) | Acyl carrier protein + ATP + Hexadecenoate (n-C16:1) -> AMP + Cis-hexadec-9-enoyl-[acyl-carrier protein] (n-C16:1) + Diphosphate | cytosol | - | WP_087487319.1 or WP_087487498.1 or (WP_025901771.1 and WP_087487498.1) | -
FA161ACPHi: Fatty-acyl-ACP hydrolase | H2O + Cis-hexadec-9-enoyl-[acyl-carrier protein] (n-C16:1) -> Acyl carrier protein + H+ + Hexadecenoate (n-C16:1) | cytosol | 3.1.2.14 | WP_087487614.1 | -
AACPS5: Acyl-[acyl-carrier-protein] synthetase  (n-C18:1) | Acyl carrier protein + ATP + Octadecenoate (n-C18:1) -> AMP + Cis-octadec-11-enoyl-[acyl-carrier protein] (n-C18:1) + Diphosphate | cytosol | - | WP_087487319.1 or WP_087487498.1 or (WP_025901771.1 and WP_087487498.1) | -
AACPS6: Acyl-[acyl-carrier-protein] synthetase  (n-C18:0) | Acyl carrier protein + ATP + Octadecanoate (n-C18:0) -> AMP + Octadecanoyl-ACP (n-C18:0ACP) + Diphosphate | cytosol | 6.2.1.20 | WP_087487319.1 or (WP_025901771.1 and WP_087487498.1) | -
AACPS7: Acyl-[acyl-carrier-protein] synthetase  (n-C12:0) | Acyl carrier protein + ATP + Dodecanoate (n-C12:0) -> AMP + Dodecanoyl-ACP (n-C12:0ACP) + Diphosphate | cytosol | 6.2.1. | WP_087487319.1 or (WP_025901771.1 and WP_087487498.1) | -
FA120ACPHi: Fatty-acyl-ACP hydrolase | Dodecanoyl-ACP (n-C12:0ACP) + H2O -> Acyl carrier protein + Dodecanoate (n-C12:0) + H+ | cytosol | 3.1.2.21 | WP_087487614.1 | -
AACPS8: Acyl-[acyl-carrier-protein] synthetase  (n-C10:0) | Acyl carrier protein + ATP + Decanoate (n-C10:0) -> AMP + Decanoyl-ACP (n-C10:0ACP) + Diphosphate | cytosol | 6.2.1.20 | WP_087487319.1 or (WP_025901771.1 and WP_087487498.1) | -
FA100ACPHi: Fatty-acyl-ACP hydrolase | Decanoyl-ACP (n-C10:0ACP) + H2O -> Acyl carrier protein + Decanoate (n-C10:0) + H+ | cytosol | 3.1.2.21 | WP_087487614.1 | -
AACPS9: Acyl-[acyl-carrier-protein] synthetase  (n-C8:0) | Acyl carrier protein + ATP + Octanoate (n-C8:0) -> AMP + Octanoyl-ACP (n-C8:0ACP) + Diphosphate | cytosol | 6.2.1. | WP_087487319.1 or (WP_025901771.1 and WP_087487498.1) | -
FA80ACPHi: Fatty-acyl-ACP hydrolase | H2O + Octanoyl-ACP (n-C8:0ACP) -> Acyl carrier protein + H+ + Octanoate (n-C8:0) | cytosol | 3.1.2.21 | WP_087487614.1 | -
EAR161y: Enoyl-[acyl-carrier-protein] reductase (NADPH) (n-C16:1) | H+ + NADPH + Trans-3-cis-9-palmitoleoyl-[acyl-carrier protein] -> Cis-hexadec-9-enoyl-[acyl-carrier protein] (n-C16:1) + NADP+ | cytosol | 1.3.1.10 | WP_087488465.1 | -
FA141ACPHi: Fatty-acyl-ACP hydrolase | H2O + Cis-tetradec-7-enoyl-[acyl-carrier protein] (n-C14:1) -> Acyl carrier protein + H+ + Tetradecenoate (n-C14:1) | cytosol | 3.1.2.14 | WP_087487614.1 | -
EAR160y: Enoyl-[acyl-carrier-protein] reductase (NADPH) (n-C16:0) | H+ + NADPH + Trans-Hexadec-2-enoyl-[acyl-carrier protein] -> NADP+ + Palmitoyl-ACP (n-C16:0ACP) | cytosol | 1.3.1.10 | WP_087488465.1 | -
EAR140y: Enoyl-[acyl-carrier-protein] reductase (NADPH) (n-C14:0) | H+ + NADPH + Trans-Tetradec-2-enoyl-[acyl-carrier protein] -> Myristoyl-ACP (n-C14:0ACP) + NADP+ | cytosol | 2.3.1.86 | WP_087488465.1 | -
EAR120y: Enoyl-[acyl-carrier-protein] reductase (NADPH) (n-C12:0) | H+ + NADPH + Trans-Dodec-2-enoyl-[acyl-carrier protein] -> Dodecanoyl-ACP (n-C12:0ACP) + NADP+ | cytosol | 2.3.1.86 | WP_087488465.1 | -
EAR100y: Enoyl-[acyl-carrier-protein] reductase (NADPH) (n-C10:0) | H+ + NADPH + Trans-Dec-2-enoyl-[acyl-carrier protein] -> Decanoyl-ACP (n-C10:0ACP) + NADP+ | cytosol | 2.3.1.86 | WP_087488465.1 | -
T2DECAI: Trans-2-decenoyl-ACP isomerase | Trans-Dec-2-enoyl-[acyl-carrier protein] <-> Cis-dec-3-enoyl-[acyl-carrier protein] (n-C10:1) | cytosol | - | WP_087487909.1 | -
3OAS121: 3-oxoacyl-[acyl-carrier-protein] synthase (n-C12:1) | Cis-dec-3-enoyl-[acyl-carrier protein] (n-C10:1) + H+ + Malonyl-[acyl-carrier protein] -> 3-oxo-cis-dodec-5-enoyl-[acyl-carrier protein] + Acyl carrier protein + CO2 | cytosol | 2.3.1.41 | WP_087489111.1 | -
3OAR121: 3-oxoacyl-[acyl-carrier-protein] reductase (n-C12:1) | 3-oxo-cis-dodec-5-enoyl-[acyl-carrier protein] + H+ + NADPH -> (R)-3-hydroxy-cis-dodec-5-enoyl-[acyl-carrier protein] + NADP+ | cytosol | 1.1.1.100 | WP_087487098.1 or WP_087488006.1 or WP_087490196.1 or WP_087490444.1 | -
3HAD121: 3-hydroxyacyl-[acyl-carrier-protein] dehydratase (n-C12:1) | (R)-3-hydroxy-cis-dodec-5-enoyl-[acyl-carrier protein] -> H2O + Trans-3-cis-5-dodecenoyl-[acyl-carrier protein] | cytosol | 4.2.1.61 | WP_038022936.1 or WP_087487909.1 | -
EAR121x: Enoyl-[acyl-carrier-protein] reductase (NADH) (n-C12:1) | H+ + NADH + Trans-3-cis-5-dodecenoyl-[acyl-carrier protein] -> Cis-dodec-5-enoyl-[acyl-carrier protein] (n-C12:1) + NAD+ | cytosol | 1.3.1.9 | WP_087488465.1 | -
3OAS141: 3-oxoacyl-[acyl-carrier-protein] synthase (n-C14:1) | Cis-dodec-5-enoyl-[acyl-carrier protein] (n-C12:1) + H+ + Malonyl-[acyl-carrier protein] -> 3-oxo-cis-myristol-7-eoyl-[acyl-carrier protein] + Acyl carrier protein + CO2 | cytosol | 2.3.1.41 | WP_087489111.1 | -
3OAR141: 3-oxoacyl-[acyl-carrier-protein] reductase (n-C14:1) | 3-oxo-cis-myristol-7-eoyl-[acyl-carrier protein] + H+ + NADPH -> (R)-3-hydroxy-cis-myristol-7-eoyl-[acyl-carrier protein] + NADP+ | cytosol | 1.1.1.100 | WP_087487098.1 or WP_087488006.1 or WP_087490196.1 or WP_087490444.1 | -
3HAD141: 3-hydroxyacyl-[acyl-carrier-protein] dehydratase (n-C14:1) | (R)-3-hydroxy-cis-myristol-7-eoyl-[acyl-carrier protein] -> H2O + Trans-3-cis-7-myristoleoyl-[acyl-carrier protein] | cytosol | 4.2.1.61 | WP_038022936.1 or WP_087487909.1 | -
EAR141x: Enoyl-[acyl-carrier-protein] reductase (NADH) (n-C14:1) | H+ + NADH + Trans-3-cis-7-myristoleoyl-[acyl-carrier protein] -> NAD+ + Cis-tetradec-7-enoyl-[acyl-carrier protein] (n-C14:1) | cytosol | 1.3.1.9 | WP_087488465.1 | -
EAR141y: Enoyl-[acyl-carrier-protein] reductase (NADPH) (n-C14:1) | H+ + NADPH + Trans-3-cis-7-myristoleoyl-[acyl-carrier protein] -> NADP+ + Cis-tetradec-7-enoyl-[acyl-carrier protein] (n-C14:1) | cytosol | 1.3.1.10 | WP_087488465.1 | -
EAR121y: Enoyl-[acyl-carrier-protein] reductase (NADPH) (n-C12:1) | H+ + NADPH + Trans-3-cis-5-dodecenoyl-[acyl-carrier protein] -> Cis-dodec-5-enoyl-[acyl-carrier protein] (n-C12:1) + NADP+ | cytosol | 1.3.1.10 | WP_087488465.1 | -
EAR80y: Enoyl-[acyl-carrier-protein] reductase (NADPH) (n-C8:0) | H+ + NADPH + Trans-Oct-2-enoyl-[acyl-carrier protein] -> NADP+ + Octanoyl-ACP (n-C8:0ACP) | cytosol | 2.3.1.86 | WP_087488465.1 | -
EAR60y: Enoyl-[acyl-carrier-protein] reductase (NADPH) (n-C6:0) | H+ + NADPH + Trans-Hex-2-enoyl-[acyl-carrier protein] -> Hexanoyl-ACP (n-C6:0ACP) + NADP+ | cytosol | 2.3.1.86 | WP_087488465.1 | -
EAR40y: Enoyl-[acyl-carrier-protein] reductase (NADPH) (n-C4:0) | But-2-enoyl-[acyl-carrier protein] + H+ + NADPH -> Butyryl-ACP (n-C4:0ACP) + NADP+ | cytosol | 2.3.1.86 | WP_087488465.1 | -
ALAALAr: D-alanine-D-alanine ligase (reversible) | 2 D-Alanine + ATP <-> ADP + D-Alanyl-D-alanine + H+ + Phosphate | cytosol | 6.3.2.4 | WP_087489509.1 or WP_087489625.1 | -
UGMDDS: UDP-N-acetylmuramoyl-L-alanyl-D-glutamyl-meso-2,6-diaminopimeloyl-D-alanyl-D-alanine synthetase | D-Alanyl-D-alanine + ATP + UDP-N-acetylmuramoyl-L-alanyl-D-gamma-glutamyl-meso-2,6-diaminopimelate -> ADP + H+ + Phosphate + UDP-N-acetylmuramoyl-L-alanyl-D-glutamyl-meso-2,6-diaminopimeloyl-D-alanyl-D-alanine | cytosol | 6.3.2.10 | WP_087489514.1 | -
PAPPT3: Phospho-N-acetylmuramoyl-pentapeptide-transferase (meso-2,6-diaminopimelate) | Undecaprenyl phosphate + UDP-N-acetylmuramoyl-L-alanyl-D-glutamyl-meso-2,6-diaminopimeloyl-D-alanyl-D-alanine -> Undecaprenyl-diphospho-N-acetylmuramoyl-L-alanyl-D-glutamyl-meso-2,6-diaminopimeloyl-D-alanyl-D-alanine + UMP | cytosol | 2.7.8.13 | WP_087489513.1 | -
UAGPT3: UDP-N-acetylglucosamine-N-acetylmuramyl-(pentapeptide)pyrophosphoryl-undecaprenol N-acetylglucosamine transferase | UDP-N-acetyl-D-glucosamine + Undecaprenyl-diphospho-N-acetylmuramoyl-L-alanyl-D-glutamyl-meso-2,6-diaminopimeloyl-D-alanyl-D-alanine -> H+ + Undecaprenyl-diphospho-N-acetylmuramoyl-(N-acetylglucosamine)-L-ala-D-glu-meso-2,6-diaminopimeloyl-D-ala-D-ala + UDP | cytosol | 2.4.1.227 | WP_087489511.1 | -
FACOAL100t2pp: Fatty-acid-CoA ligase (decanoate transport via vectoral Co-A coupling) | ATP [cytosol] + CoA [cytosol] + Decanoate (n-C10:0) [periplasm] + H+ [periplasm] -> AMP [cytosol] + Decanoyl-CoA (n-C10:0CoA) [cytosol] + H+ [cytosol] + Diphosphate [cytosol] | several | - | WP_087488534.1 | -
FACOAE100: Fatty-acid-CoA thioesterase (decanoate) | Decanoyl-CoA (n-C10:0CoA) + H2O -> CoA + Decanoate (n-C10:0) + H+ | cytosol | 3.1.2.2 | WP_087487654.1 | -
FACOAL120t2pp: Fatty-acid-CoA ligase (dodecanoate transport via vectoral Co-A coupling) | ATP [cytosol] + CoA [cytosol] + Dodecanoate (n-C12:0) [periplasm] + H+ [periplasm] -> AMP [cytosol] + Dodecanoyl-CoA (n-C12:0CoA) [cytosol] + H+ [cytosol] + Diphosphate [cytosol] | several | - | WP_087488534.1 | -
FACOAE120: Fatty-acid-CoA thioesterase (dodecanoate) | Dodecanoyl-CoA (n-C12:0CoA) + H2O -> CoA + Dodecanoate (n-C12:0) + H+ | cytosol | 3.1.2.2 | WP_087487654.1 | -
FACOAL140t2pp: Fatty-acid-CoA ligase (tetradecanoate transport via vectoral Co-A coupling) | ATP [cytosol] + CoA [cytosol] + H+ [periplasm] + Tetradecanoate (n-C14:0) [periplasm] -> AMP [cytosol] + H+ [cytosol] + Diphosphate [cytosol] + Tetradecanoyl-CoA (n-C14:0CoA) [cytosol] | several | - | WP_087488534.1 | -
FACOAE140: Fatty-acid-CoA thioesterase (tetradecanoate) | H2O + Tetradecanoyl-CoA (n-C14:0CoA) -> CoA + H+ + Tetradecanoate (n-C14:0) | cytosol | 3.1.2.2 | WP_087487654.1 or WP_087488496.1 | -
FACOAL141t2pp: Fatty-acid-CoA ligase (tetradecenoate transport via vectoral Co-A coupling) | ATP [cytosol] + CoA [cytosol] + H+ [periplasm] + Tetradecenoate (n-C14:1) [periplasm] -> AMP [cytosol] + H+ [cytosol] + Diphosphate [cytosol] + Tetradecenoyl-CoA (n-C14:1CoA) [cytosol] | several | - | WP_087488534.1 | -
FACOAE141: Fatty-acid-CoA thioesterase (tetradecenoate) | H2O + Tetradecenoyl-CoA (n-C14:1CoA) -> CoA + H+ + Tetradecenoate (n-C14:1) | cytosol | - | WP_087487654.1 | -
FACOAL160t2pp: Fatty-acid-CoA ligase (hexadecanoate transport via vectoral Co-A coupling) | ATP [cytosol] + CoA [cytosol] + H+ [periplasm] + Hexadecanoate (n-C16:0) [periplasm] -> AMP [cytosol] + H+ [cytosol] + Palmitoyl-CoA (n-C16:0CoA) [cytosol] + Diphosphate [cytosol] | several | - | WP_087488534.1 | -
FACOAE160: Fatty-acid-CoA thioesterase (hexadecanoate) | H2O + Palmitoyl-CoA (n-C16:0CoA) -> CoA + H+ + Hexadecanoate (n-C16:0) | cytosol | 3.1.2.22 | WP_087487654.1 or WP_087488496.1 | -
FACOAL161t2pp: Fatty-acid-CoA ligase (hexadecenoate transport via vectoral Co-A coupling) | ATP [cytosol] + CoA [cytosol] + H+ [periplasm] + Hexadecenoate (n-C16:1) [periplasm] -> AMP [cytosol] + H+ [cytosol] + Hexadecenoyl-CoA (n-C16:1CoA) [cytosol] + Diphosphate [cytosol] | several | - | WP_087488534.1 | -
FACOAE161: Fatty-acid-CoA thioesterase (hexadecenoate) | H2O + Hexadecenoyl-CoA (n-C16:1CoA) -> CoA + H+ + Hexadecenoate (n-C16:1) | cytosol | - | WP_087487654.1 or WP_087488496.1 | -
FACOAL180t2pp: Fatty-acid-CoA ligase (octadecanoate transport via vectoral Co-A coupling) | ATP [cytosol] + CoA [cytosol] + H+ [periplasm] + Octadecanoate (n-C18:0) [periplasm] -> AMP [cytosol] + H+ [cytosol] + Diphosphate [cytosol] + Stearoyl-CoA (n-C18:0CoA) [cytosol] | several | - | WP_087488534.1 | -
FACOAE180: Fatty-acid-CoA thioesterase (octadecanoate) | H2O + Stearoyl-CoA (n-C18:0CoA) -> CoA + H+ + Octadecanoate (n-C18:0) | cytosol | 3.1.2.2 | WP_087487654.1 | -
FACOAL181t2pp: Fatty-acid-CoA ligase (octadecenoate transport via vectoral Co-A coupling) | ATP [cytosol] + CoA [cytosol] + H+ [periplasm] + Octadecenoate (n-C18:1) [periplasm] -> AMP [cytosol] + H+ [cytosol] + Octadecenoyl-CoA (n-C18:1CoA) [cytosol] + Diphosphate [cytosol] | several | - | WP_087488534.1 | -
FACOAE181: Fatty-acid-CoA thioesterase (octadecenoate) | H2O + Octadecenoyl-CoA (n-C18:1CoA) -> CoA + H+ + Octadecenoate (n-C18:1) | cytosol | - | WP_087487654.1 | -
FACOAL60t2pp: Fatty-acid-CoA ligase (hexanoate transport via vectoral Co-A coupling) | ATP [cytosol] + CoA [cytosol] + H+ [periplasm] + Hexanoate (n-C6:0) [periplasm] -> AMP [cytosol] + H+ [cytosol] + Hexanoyl-CoA (n-C6:0CoA) [cytosol] + Diphosphate [cytosol] | several | - | WP_087488534.1 | -
FACOAE60: Fatty-acid-CoA thioesterase (hexanoate) | H2O + Hexanoyl-CoA (n-C6:0CoA) -> CoA + H+ + Hexanoate (n-C6:0) | cytosol | - | WP_087487654.1 | -
FACOAL80t2pp: Fatty-acid-CoA ligase (octanoate transport via vectoral Co-A coupling) | ATP [cytosol] + CoA [cytosol] + H+ [periplasm] + Octanoate (n-C8:0) [periplasm] -> AMP [cytosol] + H+ [cytosol] + Octanoyl-CoA (n-C8:0CoA) [cytosol] + Diphosphate [cytosol] | several | - | WP_087488534.1 | -
FACOAE80: Fatty-acid-CoA thioesterase (octanoate) | H2O + Octanoyl-CoA (n-C8:0CoA) -> CoA + H+ + Octanoate (n-C8:0) | cytosol | - | WP_087487654.1 | -
G1PACT: Glucosamine-1-phosphate N-acetyltransferase | Acetyl-CoA + D-Glucosamine 1-phosphate -> N-Acetyl-D-glucosamine 1-phosphate + CoA + H+ | cytosol | 2.3.1.157 | WP_087490626.1 | -
UAGDP: UDP-N-acetylglucosamine diphosphorylase | N-Acetyl-D-glucosamine 1-phosphate + H+ + UTP -> Diphosphate + UDP-N-acetyl-D-glucosamine | cytosol | 2.7.7.23 | WP_087490626.1 | -
ACGAMT: UDP-N-acetylglucosamine:undecaprenylphosphate N-acetylglucosamine -1-phosphate transferase | UDP-N-acetyl-D-glucosamine + Undecaprenyl phosphate -> UMP + Undecaprenyl diphospho N-acetyl-glucosamine | cytosol | - | WP_087489946.1 | -
ACMAMUT: UDP-N-acetyl-D-mannosaminuronic acid transferase | UDP-N-acetyl-D-mannosaminouronate + Undecaprenyl diphospho N-acetyl-glucosamine -> H+ + UDP + Undecaprenyl-diphospho-N-acetylglucosamine-N-acetylmannosaminuronate | cytosol | 2.4.1.180 | WP_087489939.1 | -
AADDGT: DTDP-N-4-acetamido-4,6-dideoxy-D-galactose transferase | DTDP-4-acetamido-4,6-dideoxy-D-galactose + Undecaprenyl-diphospho-N-acetylglucosamine-N-acetylmannosaminuronate -> DTDP + H+ + Undecaprenyl-diphospho N-acetylglucosamine-N-acetylmannosaminuronate-N-acetamido-4,6-dideoxy-D-galactose | cytosol | 2.4.1.325 | WP_087489940.1 or WP_087489941.1 | -
UAG2E: UDP-N-acetylglucosamine 2-epimerase | UDP-N-acetyl-D-glucosamine <-> UDP-N-acetyl-D-mannosamine | cytosol | 5.1.3.14 | WP_087490595.1 | -
UACMAMO: UDP-N-acetyl-D-mannosamine oxidoreductase | H2O + 2 NAD+ + UDP-N-acetyl-D-mannosamine -> 3 H+ + 2 NADH + UDP-N-acetyl-D-mannosaminouronate | cytosol | 1.1.1.336 | WP_087489944.1 | -
UAGCVT: UDP-N-acetylglucosamine 1-carboxyvinyltransferase | Phosphoenolpyruvate + UDP-N-acetyl-D-glucosamine -> Phosphate + UDP-N-acetyl-3-O-(1-carboxyvinyl)-D-glucosamine | cytosol | 2.5.1.7 | WP_087486903.1 | -
UAPGR: UDP-N-acetylenolpyruvoylglucosamine reductase | H+ + NADPH + UDP-N-acetyl-3-O-(1-carboxyvinyl)-D-glucosamine -> NADP+ + UDP-N-acetylmuramate | cytosol | 1.3.1.98 | WP_087489892.1 | -
UAMAS: UDP-N-acetylmuramoyl-L-alanine synthetase | L-Alanine + ATP + UDP-N-acetylmuramate -> ADP + H+ + Phosphate + UDP-N-acetylmuramoyl-L-alanine | cytosol | 6.3.2.8 | WP_087489510.1 | -
UAMAGS: UDP-N-acetylmuramoyl-L-alanyl-D-glutamate synthetase | ATP + D-Glutamate + UDP-N-acetylmuramoyl-L-alanine -> ADP + H+ + Phosphate + UDP-N-acetylmuramoyl-L-alanyl-D-glutamate | cytosol | 6.3.2.9 | WP_087490554.1 | -
UAAGDS: UDP-N-acetylmuramoyl-L-alanyl-D-glutamyl-meso-2,6-diaminopimelate synthetase | Meso-2,6-Diaminoheptanedioate + ATP + UDP-N-acetylmuramoyl-L-alanyl-D-glutamate -> ADP + H+ + Phosphate + UDP-N-acetylmuramoyl-L-alanyl-D-gamma-glutamyl-meso-2,6-diaminopimelate | cytosol | 6.3.2.13 | WP_087489515.1 | -
G1PTT: Glucose-1-phosphate thymidylyltransferase | DTTP + D-Glucose 1-phosphate + H+ -> DTDPglucose + Diphosphate | cytosol | 2.7.7.24 | WP_087487465.1 or WP_087488998.1 | -
TDPGDH: DTDPglucose 4,6-dehydratase | DTDPglucose -> DTDP-4-dehydro-6-deoxy-D-glucose + H2O | cytosol | 4.2.1.46 | WP_087487464.1 or WP_087488997.1 | -
TDPAGTA: DTDP-4-amino-4,6-dideoxy-D-glucose transaminase | DTDP-4-dehydro-6-deoxy-D-glucose + L-Glutamate -> 2-Oxoglutarate + DTDP-4-amino-4,6-dideoxy-D-galactose | cytosol | 2.6.1.59 | WP_087489943.1 | -
TDPADGAT: DTDP-4-amino-4,6-dideoxy-D-glucose acetyltransferase | Acetyl-CoA + DTDP-4-amino-4,6-dideoxy-D-galactose -> CoA + DTDP-4-acetamido-4,6-dideoxy-D-galactose + H+ | cytosol | 2.3.1.210 | WP_087490594.1 | -
TDPDRE: DTDP-4-dehydrorhamnose 3,5-epimerase | DTDP-4-dehydro-6-deoxy-D-glucose -> DTDP-4-dehydro-6-deoxy-L-mannose | cytosol | 5.1.3.13 | WP_087487466.1 | -
TDPDRR: DTDP-4-dehydrorhamnose reductase | DTDP-4-dehydro-6-deoxy-L-mannose + H+ + NADPH -> DTDP-L-rhamnose + NADP+ | cytosol | 1.1.1.133 | WP_087490357.1 | -
GALUi: UTP-glucose-1-phosphate uridylyltransferase (irreversible) | D-Glucose 1-phosphate + H+ + UTP -> Diphosphate + UDPglucose | cytosol | 2.7.7.9 | WP_087488507.1 or WP_087489003.1 | -
UDPGD: UDPglucose 6-dehydrogenase | H2O + 2 NAD+ + UDPglucose -> 3 H+ + 2 NADH + UDP-D-glucuronate | cytosol | 1.1.1.22 | WP_087487481.1 | -
GF6PTA: Glutamine-fructose-6-phosphate transaminase | D-Fructose 6-phosphate + L-Glutamine -> D-Glucosamine 6-phosphate + L-Glutamate | cytosol | 2.6.1.16 | WP_087490191.1 | -
PGAMT: Phosphoglucosamine mutase | D-Glucosamine 1-phosphate <-> D-Glucosamine 6-phosphate | cytosol | 5.4.2.10 | WP_087486926.1 | -
GLUR: Glutamate racemase | D-Glutamate <-> L-Glutamate | cytosol | 5.1.1.3 | WP_087487688.1 or WP_087490102.1 | -
MI1PP: Myo-inositol 1-phosphatase | H2O + 1D-myo-Inositol 1-phosphate -> Myo-Inositol + Phosphate | cytosol | 3.1.3.25 | WP_087489297.1 | -
PLIPA1: Phospholipase A (phosphatidylglycerol) | H2O + 0.02 Phosphatidylglycerol (Ecoli) -> H+ + 0.36 Hexadecanoate (n-C16:0) + 0.07 Hexadecenoate (n-C16:1) + 0.5 Octadecenoate (n-C18:1) + 0.02 Tetradecanoate (n-C14:0) + 0.05 Tetradecenoate (n-C14:1) + 0.02 Acyl-glycerophosphoglycerol (E.coli) | cytosol | - | WP_087490590.1 | -
LPLIPA1: Lysophospholipase L (acyl-glycerophosphoglycerol) | H2O + 0.02 Acyl-glycerophosphoglycerol (E.coli) -> Glycerophosphoglycerol + H+ + 0.36 Hexadecanoate (n-C16:0) + 0.07 Hexadecenoate (n-C16:1) + 0.5 Octadecenoate (n-C18:1) + 0.02 Tetradecanoate (n-C14:0) + 0.05 Tetradecenoate (n-C14:1) | cytosol | - | WP_087489915.1 | -
PLIPA2: Phosphlipase A (phosphatidylethanolamine) | H2O + 0.02 Phosphatidylethanolamine (ecoli) -> H+ + 0.36 Hexadecanoate (n-C16:0) + 0.07 Hexadecenoate (n-C16:1) + 0.5 Octadecenoate (n-C18:1) + 0.02 Tetradecanoate (n-C14:0) + 0.05 Tetradecenoate (n-C14:1) + 0.02 Acyl-glycerophosphoethanolamine (E.coli) | cytosol | - | WP_087490590.1 | -
LPLIPA2: Lysophospholipase L (acyl-glycerophosphoethanolamine) | H2O + 0.02 Acyl-glycerophosphoethanolamine (E.coli) -> Sn-Glycero-3-phosphoethanolamine + H+ + 0.36 Hexadecanoate (n-C16:0) + 0.07 Hexadecenoate (n-C16:1) + 0.5 Octadecenoate (n-C18:1) + 0.02 Tetradecanoate (n-C14:0) + 0.05 Tetradecenoate (n-C14:1) | cytosol | - | WP_087489915.1 | -
UDCPDP: Undecaprenyl-diphosphatase | H2O + Undecaprenyl diphosphate -> H+ + Phosphate + Undecaprenyl phosphate | cytosol | - | WP_087487278.1 or WP_087487847.1 or WP_087488475.1 | -
UPLA4NT: Undecaprenyl phosphate 4-amino-4-deoxy L-arabinose synthase | Undecaprenyl phosphate + Uridine 5''-diphospho-{beta}-4-deoxy-4-amino-L-arabinose -> Undecaprenyl phosphate-4-amino-4-deoxy-L-arabinose + UDP | cytosol | - | WP_087489206.1 or WP_087489370.1 | -
UDCPDPpp: Undecaprenyl-diphosphatase (periplasm) | H2O + Undecaprenyl diphosphate -> H+ + Phosphate + Undecaprenyl phosphate | periplasm | - | WP_087487278.1 or WP_087487847.1 or WP_087488475.1 | -
GDPMNP: GDP-mannose phyrophosphatase | GDP-D-mannose + H2O -> GMP + 2 H+ + D-Mannose 1-phosphate | cytosol | 3.6.1.21 | WP_087487938.1 | -
MAN1PT2: Mannose-1-phosphate guanylyltransferase (GDP) | GDP + H+ + D-Mannose 1-phosphate -> GDP-D-mannose + Phosphate | cytosol | 2.7.7.22 | WP_087489000.1 | -